Cell cycle organisation > mitosis and meiosis
Lonicera japonica, MapMan bin assignment (PLAZA 5.0)

Identifier: 13.3
Parent bin: Cell cycle organisation
Child terms with annotated genes: Cell cycle organisation > mitosis and meiosis > chromatin condensation (10); Cell cycle organisation > mitosis and meiosis > chromosome segregation (20); Cell cycle organisation > mitosis and meiosis > metaphase to anaphase transition (16); Cell cycle organisation > mitosis and meiosis > sister chromatid separation (43); Cell cycle organisation > mitosis and meiosis > meiotic recombination (70)

Cell cycle organisation > mitosis and meiosis > chromatin condensation (10):
- Lj8A127T48
- Lj6C678T4
- Lj1A1104G73
- Lj8A171G44
- Lj1A979T80
- Lj7C393G0
- Lj8A171G43
- Lj2C520T1
- Lj6A680G91
- Lj7A95G20

Cell cycle organisation > mitosis and meiosis > chromosome segregation (20):
Lj1A890T51, Lj1A890T52, Lj1C1063G12, Lj1C712T4, Lj2A929T16, Lj2A942G27, Lj3A970G57, Lj3C817G22, Lj3C820G14, Lj4A903G12, Lj5A127T55, Lj5A252T47, Lj5A59G65, Lj5A62T33, Lj6A677G77, Lj9A209T32, Lj9A435T83, Lj9A445T80, Lj9A508T67, Lj9C572G12

Cell cycle organisation > mitosis and meiosis > metaphase to anaphase transition (16):
- Lj1A591G26
- Lj1A939T58
- Lj1C1172G8
- Lj1C317G1
- Lj2A1031T30
- Lj2A202G53
- Lj2A281G21
- Lj2A454T58
- Lj3A1035G45
- Lj3A890T55
- Lj6C671G13
- Lj8A148G34
- Lj8A328T10
- Lj8C65G6
- Lj9A454G67
- Lju124A33T34

Cell cycle organisation > mitosis and meiosis > sister chromatid separation (43):
Lj4A790T66 Lj2C849G3 Lj1A568G9 Lj7C297T5 Lj8C109T7 Lj9C494T13 Lj1A67T41 Lj2C1106G3 Lj2C256T17 Lj1A1051T45 Lj5C218T18 Lj2C868T4 Lj2A1184G69 Lj1C1208G1 Lj1C40T8 Lj2C854G2 Lj2C873T5 Lj7A732T27 Lj2C227T10 Lj9C494G11 Lj6A820T82 Lj2A851G15 Lj2C874G5 Lj4A813T64 Lju1074A3G37
Lj5C342T6 Lj5C283T7 Lj4A595G17 Lj8A97T49 Lj2A35G43 Lj4A601G4 Lj7A339T40 Lj1A588T24 Lj9A311T56 Lj2A1009T38 Lj9C311G18 Lj2A868G26 Lj4C790T17 Lj2C873G2 Lj1A959T84 Lj2A325G49 Lj2C853G1 Lju41A4T71

Cell cycle organisation > mitosis and meiosis > meiotic recombination (70):
Lj3C272T4, Lj7C596T1, Lj7C240T16, Lj7A608T51, Lj9A719G52, Lj2A1091T48, Lj6A353T83, Lj3C1017T15, Lju414A5T31, Lj4C861G1, Lj4C258T9, Lj1A996G52, Lj2A480T47, Lj7A482G28, Lj1C1161T7, Lj5A102T96, Lj9A645G78, Lj3A268T25, Lj4A249G52, Lj5C269T10, Lj3A862T40, Lj8C160T16, Lj9A412T44, Lj6A381G12, Lj2C68T2,
Lj4A909T87, Lj3A1053G47, Lj1A7T44, Lj1A7G43, Lj6A353T82, Lj7A521G13, Lj5C254G21, Lj9C645T11, Lj5C130T5, Lj1C874G10, Lj5A269G20, Lju912C0T2, Lj9C481T20, Lj7A241T18, Lj6C358T14, Lj7A235T22, Lj7A670G54, Lj8C334G12, Lj6P350T22, Lj9A645G79, Lj8A178T76, Lj4C830T7, Lj9A438G54, Lj6A381G13, Lj3A1053T43,
Lj6C381G5, Lj1A1206T67, Lj7A531T53, Lj2C1174G3, Lj9P685T22, Lj5C630T5, Lj3C268T6, Lj6P352T60, Lj9C471T8, Lju912A1G33, Lj3C1068T3, Lj9A629T105, Lj2A500T36, Lj6C811T17, Lj4C905G6, Lj6A646T83, Lj5C255G21, Lj2C1111T4, Lj1A824T63, Lj2A221T32
